# Biosynthesis of various plant secondary metabolites - Methanosalsum zhilinae
KEGG pathway mzh00999
Organism: Methanosalsum zhilinae (Prokaryotes > Archaea > Methanobacteriota > Methanosalsum)
Projected from a reference pathway through KEGG orthologs, so not all of it need apply to this organism.
Class: Metabolism > Biosynthesis of other secondary metabolites

## Reactions
* L-Methionine => S-Adenosyl-L-methionine. Orthophosphate + Diphosphate + S-Adenosyl-L-methionine <=> ATP + L-Methionine + H2O (R00177, EC 2.5.1.6). Catalysed by S-adenosylmethionine synthetase: Mzhil_0386, Mzhil_0090.
* 3-Dehydroshikimate => 3,5-Dehydroshikimate. 3-Dehydroshikimate + NADP+ <=> 3,5-Dehydroshikimate + NADPH + H+ (R12885, EC 1.1.1.25). Catalysed by shikimate dehydrogenase: Mzhil_0265.
